One subsystem of EMBL GEMs Methyloversatilis thermotolerans 3t, a genome-scale metabolic model of Methyloversatilis thermotolerans 3t: 11 reactions and 15 genes.
The model file names no subsystems; reactions are grouped by the subsystem or pathway that their identifiers have in BiGG, VMH, KEGG or MetaCyc, so a group may be only a fragment of its pathway.

reaction | equation | compartment | EC | gene rule | PMID
Oxoglutarate dehydrogenase (dihydrolipoamide S-succinyltransferase) | CoA + S Succinyldihydrolipoamide => Succinyl-CoA + Dihydrolipoamide | cytosol | 2.3.1.61 | WP_018410534.1 | -
Succinyl-CoA synthetase (ADP-forming) | ATP + CoA + Succinate <=> ADP + Phosphate + Succinyl-CoA | cytosol | 6.2.1.5 | (WP_018410276.1 and WP_026224400.1) or (WP_018411829.1 and WP_018411830.1) or (WP_018411829.1 and WP_026224400.1) | -
Fumarase | Fumarate + H2O <=> L-Malate | cytosol | 4.2.1.2 | WP_018410416.1 or WP_018411363.1 | -
Malate dehydrogenase | L-Malate + NAD+ <=> H+ + NADH + Oxaloacetate | cytosol | 1.1.1.37 | WP_018410525.1 | -
Citrate synthase | Acetyl-CoA + H2O + Oxaloacetate => Citrate + CoA + H+ | cytosol | 2.3.3.3 | WP_018410532.1 | -
Aconitase | Citrate <=> Isocitrate | cytosol | 4.2.1.3 | WP_018411195.1 | -
Aconitase (half-reaction B, Isocitrate hydro-lyase) | Cis-Aconitate + H2O <=> Isocitrate | cytosol | 4.2.1.3 | WP_018411195.1 | -
Isocitrate dehydrogenase (NADP) | Isocitrate + NADP+ <=> 2-Oxoglutarate + CO2 + NADPH | cytosol | 1.1.1.42 | WP_018411230.1 | -
2-Oxogluterate dehydrogenase | 2-Oxoglutarate + CoA + NAD+ => CO2 + NADH + Succinyl-CoA | cytosol | 2.3.1.61 | (WP_018410534.1 and WP_018411889.1 and WP_026224460.1) or (WP_018410534.1 and WP_026224460.1 and WP_026224461.1) | -
Aconitase (half-reaction A, Citrate hydro-lyase) | Citrate <=> Cis-Aconitate + H2O | cytosol | 4.2.1.3 | WP_018411195.1 | -
Citrate lyase | Citrate => Acetate + Oxaloacetate | cytosol | 4.1.3.6 | WP_018412168.1 | -

Genes: WP_018411195.1, WP_018410534.1, WP_018411889.1, WP_026224460.1, WP_026224461.1, WP_018412168.1, WP_018410532.1, WP_018410416.1, WP_018411363.1, WP_018411230.1, WP_018410525.1, WP_018410276.1, WP_026224400.1, WP_018411829.1, WP_018411830.1

Subsystem: Citric Acid Cycle